A KEGG organism pathway
Organism: Amycolatopsis roodepoortensis (Prokaryotes > Bacteria > Actinomycetota > Amycolatopsis)
Genes are placed on KEGG's reference pathway by orthology. The organism may not use every step.

## Reactions
* Benzaldehyde => Benzoate. Benzaldehyde + NAD+ + H2O <=> Benzoate + NADH + H+ (R01419, EC 1.2.1.28). Catalysed by benzaldehyde dehydrogenase (NAD): NQK81_18275.
* 3-Hydroxybenzaldehyde => 3-Hydroxybenzoate. 3-Hydroxybenzaldehyde + NAD+ + H2O <=> 3-Hydroxybenzoate + NADH + H+ (R07667, EC 1.2.1.28). Catalysed by benzaldehyde dehydrogenase (NAD): NQK81_18275.
* 4-Hydroxybenzaldehyde => 4-Hydroxybenzoate. 4-Hydroxybenzaldehyde + NAD+ + H2O <=> 4-Hydroxybenzoate + NADH + H+ (R01293, EC 1.2.1.28). Catalysed by benzaldehyde dehydrogenase (NAD): NQK81_18275.
* 4-Methylcatechol => 3-Methyl-cis,cis-hexadienedioate. 4-Methylcatechol + Oxygen <=> 3-Methyl-cis,cis-hexadienedioate (R05299, EC 1.13.11.1). Catalysed by catechol 1,2-dioxygenase: catA (NQK81_39920).

Name of this pathway: Toluene degradation - Amycolatopsis roodepoortensis
KEGG pathway aroo00623
Class: Metabolism > Xenobiotics biodegradation and metabolism
